Pathway: Sulfur relay system - Skermanella rosea
KEGG pathway sroe04122
Organism: Skermanella rosea (Prokaryotes > Bacteria > Alphaproteobacteria > Skermanella)
Projected from a reference pathway through KEGG orthologs, so not all of it need apply to this organism.
Class: Genetic Information Processing > Folding, sorting and degradation

[Interactions and regulation (reference wiring, genes placed by orthology)]
  moaD binds moeB.

[Genes]
  mnmA (JL101_008680): tRNA-uridine 2-sulfurtransferase [K00566; EC 2.8.1.13]
  JL101_025890: hypothetical protein [K01011; EC 2.8.1.1, 2.8.1.2]
  thiS (JL101_002480): sulfur carrier protein [K03154]
  moaD (JL101_019835): sulfur-carrier protein [K03636]
  moaC (JL101_012190): cyclic pyranopterin monophosphate synthase [K03637; EC 4.6.1.17]
  moaB (JL101_008585): molybdopterin adenylyltransferase [K03638; EC 2.7.7.75]
  moaA (JL101_007655): GTP 3',8-cyclase [K03639; EC 4.1.99.22]
  mog (JL101_010190): molybdopterin adenylyltransferase [K03831; EC 2.7.7.75]
  mog (JL101_013095): molybdopterin adenylyltransferase [K03831; EC 2.7.7.75]
  moeB (JL101_028595): molybdopterin-synthase adenylyltransferase [K21029; EC 2.7.7.80]
